Organism: Vanilla planifolia
Source: MapMan bin assignment (PLAZA 5.0)

C1-class protease (16):
HPP92_013182, HPP92_017316, HPP92_027455, HPP92_005029, HPP92_012747, HPP92_006287, HPP92_001845, HPP92_001844, HPP92_010357, HPP92_014145, HPP92_019670, HPP92_026221, HPP92_004781, HPP92_008112, HPP92_001843, HPP92_023349

C2-class calcium-activated protease (1):
HPP92_024699

C13-class asparaginyl endopeptidase (6):
HPP92_009153, HPP92_014467, HPP92_024397, HPP92_024398, HPP92_025580, HPP92_025595

C15-class pyrrolidone-carboxylate (2):
HPP92_013506, HPP92_017293

C26-class gamma-glutamyl (2):
HPP92_018544, HPP92_018831

C50-class protease separase (1):
HPP92_009112

C97-class (9):
HPP92_001539, HPP92_002100, HPP92_008925, HPP92_008969, HPP92_010436, HPP92_014910, HPP92_017510, HPP92_021285, HPP92_025632

MapMan bin: Protein homeostasis > proteolysis > cysteine-type peptidase activities
Identifier: 19.4.1
Parent bin: Protein homeostasis > proteolysis
Child terms with annotated genes: Protein homeostasis > proteolysis > cysteine-type peptidase activities > C1-class protease (Papain) (16); Protein homeostasis > proteolysis > cysteine-type peptidase activities > C2-class calcium-activated protease (Phytocalpain) (1); Protein homeostasis > proteolysis > cysteine-type peptidase activities > C13-class asparaginyl endopeptidase (Legumain) (6); Protein homeostasis > proteolysis > cysteine-type peptidase activities > C15-class pyrrolidone-carboxylate peptidase (2); Protein homeostasis > proteolysis > cysteine-type peptidase activities > C26-class gamma-glutamyl peptidase (2); Protein homeostasis > proteolysis > cysteine-type peptidase activities > C50-class protease separase (AESP) (1); Protein homeostasis > proteolysis > cysteine-type peptidase activities > C97-class peptidase (PPPDE) (9)
